L-proline degradation into L-glutamate in Ceratobasidium theobromae

Class: Amino-acid degradation. Proteins placed by automatic annotation (unreviewed entries).

Sub-pathway: L-glutamate from L-proline
Step 2 of 2: L-glutamate gamma-semialdehyde dehydrogenase (EC 1.2.1.88). Genes: CTheo_2405 (A0A5N5QRB6)
  L-glutamate 5-semialdehyde + NAD(+) + H2O = L-glutamate + NADH + 2 H(+) [RHEA:30235]
